Organism: Lates calcarifer. Proteins placed by automatic annotation (unreviewed entries).

Sub-pathway: L-alanine and anthranilate from L-kynurenine
Step 1 of 1: kynureninase (EC 3.7.1.3). Genes: KYNU (A0A4W6ETL4)
  3-hydroxy-L-kynurenine + H2O = 3-hydroxyanthranilate + L-alanine + H(+) [RHEA:25143]
  L-kynurenine + H2O = anthranilate + L-alanine + H(+) [RHEA:16813]

Sub-pathway: kynurenate from L-kynurenine
Step 1 of 2: kynurenine--oxoglutarate transaminase (EC 2.6.1.7); cysteine-S-conjugate beta-lyase (EC 4.4.1.13); kynurenine--glyoxylate transaminase (EC 2.6.1.63). Genes: KYAT3 (A0A4W6CZP4)
  L-kynurenine + 2-oxoglutarate = kynurenate + L-glutamate + H2O [RHEA:65560]
  an S-substituted L-cysteine + H2O = a thiol + pyruvate + NH4(+) [RHEA:18121]
  L-kynurenine + glyoxylate = kynurenate + glycine + H2O [RHEA:65896]
  3-hydroxy-L-kynurenine + glyoxylate = xanthurenate + glycine + H2O [RHEA:65900]

Pathway: L-kynurenine degradation (amino-acid degradation) in Lates calcarifer.
